Glycogen metabolism in Drosophila willistoni

Class: Glycan biosynthesis. Proteins placed by automatic annotation (unreviewed entries).

Other members. Genes: Dwil\GK23741 (Dwil_GK23741, B4MTZ1), Dwil\GK16206 (Dwil_GK16206, B4N1Z5)
